UMP biosynthesis via de novo pathway in Deinococcus reticulitermitis

Class: Pyrimidine metabolism. Proteins placed by automatic annotation (unreviewed entries).

Sub-pathway: (S)-dihydroorotate from bicarbonate
Step 1 of 3: carbamoyl-phosphate synthase (glutamine-hydrolyzing) (EC 6.3.5.5); glutaminase (EC 3.5.1.2). Genes: carA (SAMN04488058_102184, A0A1H6UIH9)
  hydrogencarbonate + L-glutamine + 2 ATP + H2O = carbamoyl phosphate + L-glutamate + 2 ADP + phosphate + 2 H(+) [RHEA:18633]
  L-glutamine + H2O = L-glutamate + NH4(+) [RHEA:15889]
Step 1 of 3: carbamoyl-phosphate synthase (glutamine-hydrolyzing) (EC 6.3.5.5); carbamoyl-phosphate synthase (ammonia) (EC 6.3.4.16). Genes: carB (SAMN04488058_102200, A0A1H6USF9)
  hydrogencarbonate + L-glutamine + 2 ATP + H2O = carbamoyl phosphate + L-glutamate + 2 ADP + phosphate + 2 H(+) [RHEA:18633]
  hydrogencarbonate + NH4(+) + 2 ATP = carbamoyl phosphate + 2 ADP + phosphate + 2 H(+) [RHEA:18029]
Step 2 of 3: aspartate carbamoyltransferase (EC 2.1.3.2). Genes: pyrB (SAMN04488058_10122, A0A1H6S0I3)
  carbamoyl phosphate + L-aspartate = N-carbamoyl-L-aspartate + phosphate + H(+) [RHEA:20013]
Step 3 of 3: dihydroorotase (EC 3.5.2.3). Genes: pyrC (SAMN04488058_10120, A0A1H6RSP2)
  (S)-dihydroorotate + H2O = N-carbamoyl-L-aspartate + H(+) [RHEA:24296]

Sub-pathway: orotate from (S)-dihydroorotate (quinone route)
Step 1 of 1: dihydroorotate dehydrogenase (quinone) (EC 1.3.5.2). Genes: pyrD (SAMN04488058_10475, A0A1H6W6H6)
  (S)-dihydroorotate + a quinone = orotate + a quinol [RHEA:30187]

Sub-pathway: UMP from orotate
Step 1 of 2: orotate phosphoribosyltransferase (EC 2.4.2.10). Genes: pyrE (SAMN04488058_11818, A0A1H7BIS7)
  orotidine 5'-phosphate + diphosphate = orotate + 5-phospho-alpha-D-ribose 1-diphosphate [RHEA:10380]
Step 2 of 2: orotidine-5'-phosphate decarboxylase (EC 4.1.1.23). Genes: pyrF (SAMN04488058_10470, A0A1H6WI10)
  orotidine 5'-phosphate + H(+) = UMP + CO2 [RHEA:11596]
